Membrane Lipid Metabolism in Labilibacter marinus Y11
Subsystem of EMBL GEMs Labilibacter marinus Y11, a genome-scale metabolic model of Labilibacter marinus Y11. It holds 43 reactions and 14 genes.
The model file names no subsystems; reactions are grouped by the subsystem or pathway that their identifiers have in BiGG, VMH, KEGG or MetaCyc, so a group may be only a fragment of its pathway.

1. Acyl-CoA dehydrogenase (butanoyl-CoA) (ACOAD1f), EC 1.3.99.3
   Butanoyl-CoA + FAD <=> Crotonoyl-CoA + FADH2  (cytosol)
   Genes: WP_066628708.1

2. 3-hydroxyacyl-CoA dehydratase (3-hydroxybutanoyl-CoA) (ECOAH1), EC 4.2.1.55
   (S)-3-Hydroxybutanoyl-CoA <=> Crotonoyl-CoA + H2O  (cytosol)
   Genes: WP_066631465.1

3. Acyl-CoA dehydrogenase (hexanoyl-CoA) (ACOAD2f), EC 1.3.99.3
   FAD + Hexanoyl-CoA (n-C6:0CoA) <=> FADH2 + Trans-Hex-2-enoyl-CoA  (cytosol)
   Genes: WP_066628708.1

4. 3-hydroxyacyl-CoA dehydratase (3-hydroxyhexanoyl-CoA) (ECOAH2), EC 4.2.1.74
   (S)-3-Hydroxyhexanoyl-CoA <=> H2O + Trans-Hex-2-enoyl-CoA  (cytosol)
   Genes: WP_066631465.1

5. Acyl-CoA dehydrogenase (octanoyl-CoA) (ACOAD3f), EC 1.3.99.3
   FAD + Octanoyl-CoA (n-C8:0CoA) <=> FADH2 + Trans-Oct-2-enoyl-CoA  (cytosol)
   Genes: WP_066628708.1

6. 3-hydroxyacyl-CoA dehydratase (3-hydroxyoctanoyl-CoA) (ECOAH3), EC 4.2.1.74
   (S)-3-Hydroxyoctanoyl-CoA <=> H2O + Trans-Oct-2-enoyl-CoA  (cytosol)
   Genes: WP_066631465.1

7. Acyl-CoA dehydrogenase (decanoyl-CoA) (ACOAD4f), EC 1.3.99.3
   Decanoyl-CoA (n-C10:0CoA) + FAD <=> Trans-Dec-2-enoyl-CoA + FADH2  (cytosol)
   Genes: WP_066628708.1

8. 3-hydroxyacyl-CoA dehydratase (3-hydroxydecanoyl-CoA) (ECOAH4), EC 4.2.1.74
   (S)-3-Hydroxydecanoyl-CoA <=> Trans-Dec-2-enoyl-CoA + H2O  (cytosol)
   Genes: WP_066631465.1

9. Acyl-CoA dehydrogenase (dodecanoyl-CoA) (ACOAD5f), EC 1.3.99.3
   Dodecanoyl-CoA (n-C12:0CoA) + FAD => Trans-Dodec-2-enoyl-CoA + FADH2  (cytosol)
   Genes: WP_066628708.1

10. 3-hydroxyacyl-CoA dehydratase (3-hydroxydodecanoyl-CoA) (ECOAH5), EC 4.2.1.74
   (S)-3-Hydroxydodecanoyl-CoA <=> Trans-Dodec-2-enoyl-CoA + H2O  (cytosol)
   Genes: WP_066631465.1

11. Acyl-CoA dehydrogenase (tetradecanoyl-CoA) (ACOAD6f), EC 1.3.99.3
   FAD + Tetradecanoyl-CoA (n-C14:0CoA) <=> FADH2 + Trans-Tetradec-2-enoyl-CoA  (cytosol)
   Genes: WP_066628708.1

12. 3-cis-2-trans-enoyl-CoA isomerase (CTECOAI6), EC 5.3.3.8
   Tetradecenoyl-CoA (n-C14:1CoA) <=> Trans-Tetradec-2-enoyl-CoA  (cytosol)
   Genes: WP_066630257.1 or WP_066631465.1

13. 3-hydroxyacyl-CoA dehydratase (3-hydroxytetradecanoyl-CoA) (ECOAH6), EC 4.2.1.74
   (S)-3-Hydroxytetradecanoyl-CoA <=> H2O + Trans-Tetradec-2-enoyl-CoA  (cytosol)
   Genes: WP_066631465.1

14. Acyl-CoA dehydrogenase (octadecanoyl-CoA) (ACOAD8f)
   FAD + Stearoyl-CoA (n-C18:0CoA) <=> FADH2 + Trans-Octadec-2-enoyl-CoA  (cytosol)
   Genes: WP_066628708.1

15. 3-cis-2-trans-enoyl-CoA isomerase (CTECOAI8), EC 5.3.3.8
   Octadecenoyl-CoA (n-C18:1CoA) <=> Trans-Octadec-2-enoyl-CoA  (cytosol)
   Genes: WP_066630257.1 or WP_066631465.1

16. 3-hydroxyacyl-CoA dehydratase (3-hydroxyoctadecanoyl-CoA) (ECOAH8), EC 4.2.1.134
   (S)-3-Hydroxyoctadecanoyl-CoA <=> H2O + Trans-Octadec-2-enoyl-CoA  (cytosol)
   Genes: WP_066631465.1

17. 3-cis-2-trans-enoyl-CoA isomerase (CTECOAI7), EC 5.3.3.8
   Hexadecenoyl-CoA (n-C16:1CoA) <=> Trans-Hexadec-2-enoyl-CoA  (cytosol)
   Genes: WP_066630257.1 or WP_066631465.1

18. Acyl-CoA dehydrogenase (hexadecanoyl-CoA) (ACOAD7f), EC 1.3.99.3
   FAD + Palmitoyl-CoA (n-C16:0CoA) <=> FADH2 + Trans-Hexadec-2-enoyl-CoA  (cytosol)
   Genes: WP_066628708.1

19. 3-hydroxyacyl-CoA dehydratase (3-hydroxyhexadecanoyl-CoA) (ECOAH7), EC 4.2.1.74
   (S)-3-Hydroxyhexadecanoyl-CoA <=> H2O + Trans-Hexadec-2-enoyl-CoA  (cytosol)
   Genes: WP_066631465.1

20. Acetyl-CoA acyltransferase (hexadecanoyl-CoA), (r) (ACACT8r)
   3-Oxooctadecanoyl-CoA + CoA <=> Acetyl-CoA + Palmitoyl-CoA (n-C16:0CoA)  (cytosol)

21. Acetyl-CoA carboxylase (ACCOAC), EC 6.4.1.2
   Acetyl-CoA + ATP + Bicarbonate => ADP + H+ + Malonyl-CoA + Phosphate  (cytosol)
   Genes: WP_066628104.1 and WP_075591622.1

22. Malonyl-CoA-ACP transacylase (MCOATA), EC 2.3.1.86
   Acyl carrier protein + Malonyl-CoA <=> CoA + Malonyl-[acyl-carrier protein]  (cytosol)
   Genes: WP_066632487.1 or (WP_027470525.1 and WP_066632487.1)

23. Beta-ketoacyl-ACP synthase (KAS14), EC 2.3.1.86
   Acetyl-ACP + H+ + Malonyl-[acyl-carrier protein] => Acyl carrier protein + Acetoacetyl-ACP + CO2  (cytosol)
   Genes: WP_066630828.1 or WP_075591496.1 or (WP_066629968.1 and WP_066630828.1)

24. Acetyl-CoA ACP transacylase (ACOATA), EC 2.3.1.86
   Acyl carrier protein + Acetyl-CoA <=> Acetyl-ACP + CoA  (cytosol)
   Genes: WP_066629968.1 or WP_066630828.1 or WP_075591496.1 or (WP_027470525.1 and WP_066629968.1)

25. Beta-ketoacyl-ACP synthase (2) (KAS15), EC 2.3.1.180
   Acetyl-CoA + H+ + Malonyl-[acyl-carrier protein] => Acetoacetyl-ACP + CO2 + CoA  (cytosol)
   Genes: WP_066629968.1 or WP_066630828.1 or WP_075591496.1 or (WP_066629968.1 and WP_066630828.1)

26. 3-hydroxy-myristoyl-ACP synthesis (KAS16)
   Dodecanoyl-ACP (n-C12:0ACP) + 2 H+ + Malonyl-[acyl-carrier protein] + NADPH => (R)-3-Hydroxytetradecanoyl-[acyl-carrier protein] + Acyl carrier protein + CO2 + NADP+  (cytosol)
   Genes: (WP_066630828.1 and WP_083631331.1) or (WP_066629083.1 and WP_066629968.1 and WP_066630828.1) or (WP_066629968.1 and WP_066630828.1 and WP_066632983.1)

27. Malonyl-ACP decarboxylase (MACPD), EC 4.1.1.87
   H+ + Malonyl-[acyl-carrier protein] => Acetyl-ACP + CO2  (cytosol)
   Genes: WP_066630828.1 or WP_075591496.1

28. 3-hydroxyacyl-CoA dehydrogenase (acetoacetyl-CoA) (HACD1), EC 1.1.1.35
   Acetoacetyl-CoA + H+ + NADH <=> (S)-3-Hydroxybutanoyl-CoA + NAD+  (cytosol)
   Genes: WP_066631981.1

29. 3-hydroxyacyl-CoA dehydrogenase (acetoacetyl-CoA) (HACD1i), EC 1.1.1.35
   (S)-3-Hydroxybutanoyl-CoA + NAD+ => Acetoacetyl-CoA + H+ + NADH  (cytosol)
   Genes: WP_066630257.1

30. 3-hydroxyacyl-CoA dehydrogenase (3-oxohexanoyl-CoA) (HACD2), EC 1.1.1.35
   3-Oxohexanoyl-CoA + H+ + NADH <=> (S)-3-Hydroxyhexanoyl-CoA + NAD+  (cytosol)
   Genes: WP_066631981.1

31. 3-hydroxyacyl-CoA dehydrogenase (3-oxohexanoyl-CoA) (HACD2i), EC 1.1.1.35
   (S)-3-Hydroxyhexanoyl-CoA + NAD+ => 3-Oxohexanoyl-CoA + H+ + NADH  (cytosol)
   Genes: WP_066630257.1

32. 3-hydroxyacyl-CoA dehydrogenase (3-oxooctanoyl-CoA) (HACD3), EC 1.1.1.35
   3-Oxooctanoyl-CoA + H+ + NADH <=> (S)-3-Hydroxyoctanoyl-CoA + NAD+  (cytosol)
   Genes: WP_066631981.1

33. 3-hydroxyacyl-CoA dehydrogenase (3-oxooctanoyl-CoA) (HACD3i), EC 1.1.1.35
   (S)-3-Hydroxyoctanoyl-CoA + NAD+ => 3-Oxooctanoyl-CoA + H+ + NADH  (cytosol)
   Genes: WP_066630257.1

34. 3-hydroxyacyl-CoA dehydrogenase (3-oxodecanoyl-CoA) (HACD4), EC 1.1.1.35
   3-Oxodecanoyl-CoA + H+ + NADH <=> (S)-3-Hydroxydecanoyl-CoA + NAD+  (cytosol)
   Genes: WP_066631981.1

35. 3-hydroxyacyl-CoA dehydrogenase (3-oxodecanoyl-CoA) (HACD4i), EC 1.1.1.35
   (S)-3-Hydroxydecanoyl-CoA + NAD+ => 3-Oxodecanoyl-CoA + H+ + NADH  (cytosol)
   Genes: WP_066630257.1

36. 3-hydroxyacyl-CoA dehydrogenase (3-oxododecanoyl-CoA) (HACD5), EC 1.1.1.35
   3-Oxododecanoyl-CoA + H+ + NADH <=> (S)-3-Hydroxydodecanoyl-CoA + NAD+  (cytosol)
   Genes: WP_066631981.1

37. 3-hydroxyacyl-CoA dehydrogenase (3-oxododecanoyl-CoA) (HACD5i), EC 1.1.1.35
   (S)-3-Hydroxydodecanoyl-CoA + NAD+ => 3-Oxododecanoyl-CoA + H+ + NADH  (cytosol)
   Genes: WP_066630257.1

38. 3-hydroxyacyl-CoA dehydrogenase (3-oxotetradecanoyl-CoA) (HACD6), EC 1.1.1.35
   3-Oxotetradecanoyl-CoA + H+ + NADH <=> (S)-3-Hydroxytetradecanoyl-CoA + NAD+  (cytosol)
   Genes: WP_066631981.1

39. 3-hydroxyacyl-CoA dehydrogenase (3-oxotetradecanoyl-CoA) (HACD6i), EC 1.1.1.35
   (S)-3-Hydroxytetradecanoyl-CoA + NAD+ => 3-Oxotetradecanoyl-CoA + H+ + NADH  (cytosol)
   Genes: WP_066630257.1

40. 3-hydroxyacyl-CoA dehydrogenase (3-oxohexadecanoyl-CoA) (HACD7), EC 1.1.1.35
   3-Oxohexadecanoyl-CoA + H+ + NADH <=> (S)-3-Hydroxyhexadecanoyl-CoA + NAD+  (cytosol)
   Genes: WP_066631981.1

41. 3-hydroxyacyl-CoA dehydrogenase (3-oxohexadecanoyl-CoA) (HACD7i), EC 1.1.1.35
   (S)-3-Hydroxyhexadecanoyl-CoA + NAD+ => 3-Oxohexadecanoyl-CoA + H+ + NADH  (cytosol)
   Genes: WP_066630257.1

42. 3-hydroxyacyl-CoA dehydrogenase (3-oxooctadecanoyl-CoA), peroxisomal (HACD8), EC 1.1.1.35
   3-Oxooctadecanoyl-CoA + H+ + NADH <=> (S)-3-Hydroxyoctadecanoyl-CoA + NAD+  (cytosol)
   Genes: WP_066631981.1

43. 3-hydroxyacyl-CoA dehydrogenase (3-oxooctadecanoyl-CoA) (HACD8i), EC 1.1.1.35
   (S)-3-Hydroxyoctadecanoyl-CoA + NAD+ => 3-Oxooctadecanoyl-CoA + H+ + NADH  (cytosol)
   Genes: WP_066630257.1

Genes: WP_066628104.1, WP_075591622.1, WP_066628708.1, WP_066629968.1, WP_066630828.1, WP_075591496.1, WP_027470525.1, WP_066630257.1, WP_066631465.1, WP_066631981.1, WP_083631331.1, WP_066629083.1, WP_066632983.1, WP_066632487.1